D-alanine biosynthesis in Magnetovibrio blakemorei

Class: Amino-acid biosynthesis. Proteins placed by automatic annotation (unreviewed entries).

Sub-pathway: D-alanine from L-alanine
Step 1 of 1: alanine racemase (EC 5.1.1.1). Genes: BEN30_05980 (A0A1E5Q9T0)
  L-alanine = D-alanine [RHEA:20249]
